Peptidoglycan biosynthesis in Koleobacter methoxysyntrophicus

Class: Cell wall biogenesis. Proteins placed by automatic annotation (unreviewed entries).

Member: D-alanine--D-alanine ligase (EC 6.3.2.4). Genes: ddl_3 (H0A61_02652, A0A8A0RQS5)
  2 D-alanine + ATP = D-alanyl-D-alanine + ADP + phosphate + H(+) [RHEA:11224]
Member: UDP-N-acetylmuramate dehydrogenase (EC 1.3.1.98). Genes: murB (H0A61_02739, A0A8A0RQV3)
  UDP-N-acetyl-alpha-D-muramate + NADP(+) = UDP-N-acetyl-3-O-(1-carboxyvinyl)-alpha-D-glucosamine + NADPH + H(+) [RHEA:12248]
Member: glutamate racemase (EC 5.1.1.3). Genes: murI (H0A61_01104, A0A8A0RMK9)
  L-glutamate = D-glutamate [RHEA:12813]
Member: UDP-N-acetylmuramoyl-L-alanine--D-glutamate ligase (EC 6.3.2.9). Genes: murD (H0A61_02115, A0A8A0RMV4)
  UDP-N-acetyl-alpha-D-muramoyl-L-alanine + D-glutamate + ATP = UDP-N-acetyl-alpha-D-muramoyl-L-alanyl-D-glutamate + ADP + phosphate + H(+) [RHEA:16429]
Member: UDP-N-acetylglucosamine 1-carboxyvinyltransferase (EC 2.5.1.7). Genes: murAB (H0A61_01052, A0A8A0RMG1), murAA_1 (H0A61_01453, A0A8A0RMQ9), murAA_2 (H0A61_02119, A0A8A0RQD9)
  phosphoenolpyruvate + UDP-N-acetyl-alpha-D-glucosamine = UDP-N-acetyl-3-O-(1-carboxyvinyl)-alpha-D-glucosamine + phosphate [RHEA:18681]
Member: UDP-N-acetylmuramate--L-alanine ligase (EC 6.3.2.8). Genes: murC (H0A61_02118, A0A8A0RQA6)
  UDP-N-acetyl-alpha-D-muramate + L-alanine + ATP = UDP-N-acetyl-alpha-D-muramoyl-L-alanine + ADP + phosphate + H(+) [RHEA:23372]
Member: UDP-N-acetylmuramoyl-L-alanyl-D-glutamate--2,6-diaminopimelate ligase (EC 6.3.2.13). Genes: murE (H0A61_02112, A0A8A0RP97)
  UDP-N-acetyl-alpha-D-muramoyl-L-alanyl-D-glutamate + meso-2,6-diaminopimelate + ATP = UDP-N-acetyl-alpha-D-muramoyl-L-alanyl-gamma-D-glutamyl-meso-2,6-diaminopimelate + ADP + phosphate + H(+) [RHEA:23676]
Member: peptidoglycan glycosyltransferase (EC 2.4.99.28). Genes: ponA (H0A61_02347, A0A8A0RNI9), pbpG (H0A61_01937, A0A8A0RNW3), mrdB (H0A61_01908, A0A8A0RQ61)
  [GlcNAc-(1->4)-Mur2Ac(oyl-L-Ala-gamma-D-Glu-L-Lys-D-Ala-D-Ala)](n)-di-trans,octa-cis-undecaprenyl diphosphate + beta-D-GlcNAc-(1->4)-Mur2Ac(oyl-L-Ala-gamma-D-Glu-L-Lys-D-Ala-D-Ala)-di-trans,octa-cis-undecaprenyl diphosphate = [GlcNAc-(1->4)-Mur2Ac(oyl-L-Ala-gamma-D-Glu-L-Lys-D-Ala-D-Ala)](n+1)-di-trans,octa-cis-undecaprenyl diphosphate + di-trans,octa-cis-undecaprenyl diphosphate + H(+) [RHEA:23708]
Member: UDP-N-acetylmuramoyl-tripeptide--D-alanyl-D-alanine ligase (EC 6.3.2.10). Genes: murF (H0A61_02113, A0A8A0RN92)
  D-alanyl-D-alanine + UDP-N-acetyl-alpha-D-muramoyl-L-alanyl-gamma-D-glutamyl-meso-2,6-diaminopimelate + ATP = UDP-N-acetyl-alpha-D-muramoyl-L-alanyl-gamma-D-glutamyl-meso-2,6-diaminopimeloyl-D-alanyl-D-alanine + ADP + phosphate + H(+) [RHEA:28374]
Member: phospho-N-acetylmuramoyl-pentapeptide-transferase (EC 2.7.8.13). Genes: mraY (H0A61_02114, A0A8A0RP96)
  UDP-N-acetyl-alpha-D-muramoyl-L-alanyl-gamma-D-glutamyl-meso-2,6-diaminopimeloyl-D-alanyl-D-alanine + di-trans,octa-cis-undecaprenyl phosphate = di-trans,octa-cis-undecaprenyl diphospho-N-acetyl-alpha-D-muramoyl-L-alanyl-D-glutamyl-meso-2,6-diaminopimeloyl-D-alanyl-D-alanine + UMP [RHEA:28386]
Member: undecaprenyldiphospho-muramoylpentapeptide beta-N-acetylglucosaminyltransferase (EC 2.4.1.227). Genes: murG (H0A61_02117, A0A8A0RQR6)
  di-trans,octa-cis-undecaprenyl diphospho-N-acetyl-alpha-D-muramoyl-L-alanyl-D-glutamyl-meso-2,6-diaminopimeloyl-D-alanyl-D-alanine + UDP-N-acetyl-alpha-D-glucosamine = di-trans,octa-cis-undecaprenyl diphospho-[N-acetyl-alpha-D-glucosaminyl-(1->4)]-N-acetyl-alpha-D-muramoyl-L-alanyl-D-glutamyl-meso-2,6-diaminopimeloyl-D-alanyl-D-alanine + UDP + H(+) [RHEA:31227]
Other members. Genes: yciB_1 (H0A61_01126, A0A8A0RK18), ykuD_1 (H0A61_01920, A0A8A0RPQ3), dacF (H0A61_02474, A0A8A0RQ97), dacB (H0A61_02492, A0A8A0RRC2), yciB_2 (H0A61_02846, A0A8A0RSG2), ykuD_2 (H0A61_02700, A0A8A0RSH9)
